AGORA2 Ethanoligenens harbinense YUAN 3: Pentose phosphate pathway
Organism: Ethanoligenens harbinense YUAN 3
11 reactions and 15 genes.

- 2-deoxy-D-ribose 5-phosphate(2-) ⇌ Acetaldehyde + Glyceraldehyde 3-phosphate in the cytosol. 2-Deoxy-D-ribose-5-phosphate acetaldehyde-lyase (EC 4.1.2.4), encoded by ETHHA_RS08380 or ETHHA_RS11185.
- Glyceraldehyde 3-phosphate + Sedoheptulose 7-phosphate ⇌ D-Erythrose 4-phosphate + D-Fructose 6-phosphate in the cytosol. Transaldolase (EC 2.2.1.2), encoded by ETHHA_RS03315.
- Sedoheptulose 1,7-bisphosphate ⇌ Dihydroxyacetone phosphate + D-Erythrose 4-phosphate in the cytosol. Sedoheptulose 1,7-bisphosphate D-glyceraldehyde-3-phosphate-lyase (EC 4.1.2.13), encoded by ETHHA_RS13640 or ETHHA_RS03710.
- D-Erythrose 4-phosphate + D-xylulose 5-phosphate(2-) ⇌ D-Fructose 6-phosphate + Glyceraldehyde 3-phosphate in the cytosol. Transketolase (EC 2.2.1.1), encoded by ETHHA_RS03565 or ETHHA_RS03560.
- alpha-D-Ribose 5-phosphate + D-xylulose 5-phosphate(2-) ⇌ Glyceraldehyde 3-phosphate + Sedoheptulose 7-phosphate in the cytosol. Transketolase (EC 2.2.1.1), encoded by ETHHA_RS03565 or ETHHA_RS03560.
- ATP + Sedoheptulose 7-phosphate → ADP + proton + Sedoheptulose 1,7-bisphosphate in the cytosol. ATPSedoheptulose 7-phosphate 1-phosphotransferase (EC 2.7.1.11), encoded by ETHHA_RS06810.
- 6-phospho-D-glucono-1,5-lactone + Water → 6-Phospho-D-gluconate + proton in the cytosol. 6-Phosphogluconolactonase (EC 3.1.1.31), encoded by ETHHA_RS13550.
- ATP + D-ribose → ADP + proton + alpha-D-Ribose 5-phosphate in the cytosol. Ribokinase (EC 2.7.1.15), no gene assigned.
- ATP + alpha-D-Ribose 5-phosphate ⇌ AMP + proton + 5-Phospho-alpha-D-ribose 1-diphosphate in the cytosol. Phosphoribosylpyrophosphate Synthetase (EC 2.7.6.1), encoded by ETHHA_RS10445 or ETHHA_RS01000.
- alpha-D-Ribose 5-phosphate ⇌ D-ribulose 5-phosphate(2-) in the cytosol. Ribose-5-Phosphate Isomerase (EC 5.3.1.6), encoded by ETHHA_RS03975 or (ETHHA_RS08610 or ETHHA_RS13480).
- D-ribulose 5-phosphate(2-) ⇌ D-xylulose 5-phosphate(2-) in the cytosol. Ribulose 5-Phosphate 3-Epimerase (EC 5.1.3.1), encoded by ETHHA_RS00195.